A KEGG organism pathway
Organism: Caulifigura coniformis (Prokaryotes > Bacteria > Planctomycetota > Caulifigura)
Genes are placed on KEGG's reference pathway by orthology. The organism may not use every step.
Only part of this genome's gene assignments is listed here.

[Reaction sequence 1 (genes listed for only part of it)]
1. Tetrahydrofolate <=> 5,10-Methylenetetrahydrofolate. 5,10-Methylenetetrahydrofolate + Glycine + H2O <=> Tetrahydrofolate + L-Serine (R00945, EC 2.1.2.1). Catalysed by glycine hydroxymethyltransferase: glyA (Pan44_00480).
2. 5,10-Methylenetetrahydrofolate <=> 5,10-Methenyltetrahydrofolate. 5,10-Methylenetetrahydrofolate + NADP+ <=> 5,10-Methenyltetrahydrofolate + NADPH (R01220, EC 1.5.1.5). Catalysed by methylenetetrahydrofolate/methylenetetrahydromethanopterin dehydrogenase (NADP+): mtdA (Pan44_04630); methylenetetrahydrofolate dehydrogenase (NADP+) / methenyltetrahydrofolate cyclohydrolase: folD (Pan44_44640).
3. 5,10-Methenyltetrahydrofolate <=> 10-Formyltetrahydrofolate. 5,10-Methenyltetrahydrofolate + H2O <=> 10-Formyltetrahydrofolate + H+ (R01655, EC 3.5.4.9). Catalysed by methylenetetrahydrofolate dehydrogenase (NADP+) / methenyltetrahydrofolate cyclohydrolase: folD.
4. 10-Formyltetrahydrofolate <=> Tetrahydrofolate. Reaction R00943.

[Reaction sequence 2 (genes listed for only part of it)]
1. L-Methionine => S-Adenosyl-L-methionine. Orthophosphate + Diphosphate + S-Adenosyl-L-methionine <=> ATP + L-Methionine + H2O (R00177, EC 2.5.1.6). Catalysed by S-adenosylmethionine synthetase: metK (Pan44_44600).
2. S-Adenosyl-L-methionine => S-Adenosyl-L-homocysteine. S-Adenosyl-L-methionine + DNA cytosine <=> S-Adenosyl-L-homocysteine + 5-Methylcytosine in DNA (R04858, EC 2.1.1.37). Catalysed by DNA (cytosine-5)-methyltransferase 1: haeIIIM (Pan44_23210), ydiO (Pan44_26590).
3. S-Adenosyl-L-homocysteine => L-Homocysteine. S-Adenosyl-L-homocysteine + H2O <=> Adenosine + L-Homocysteine (R00192, EC 3.13.2.1). Catalysed by adenosylhomocysteinase: Pan44_26090.
4. L-Serine + L-Homocysteine => L-Cystathionine. Reaction R01290.

[Further reactions]
- 5-Methyltetrahydrofolate <=> Tetrahydrofolate. 5-Methyltetrahydrofolate + L-Homocysteine <=> Tetrahydrofolate + L-Methionine (R00946, EC 2.1.1.13). Catalysed by 5-methyltetrahydrofolate--homocysteine methyltransferase: metH (Pan44_00390).
- Tetrahydrofolate <=> 5,10-Methylenetetrahydrofolate. [Protein]-S8-aminomethyldihydrolipoyllysine + Tetrahydrofolate <=> Dihydrolipoylprotein + 5,10-Methylenetetrahydrofolate + Ammonia (R04125, EC 2.1.2.10). Catalysed by glycine cleavage system T protein (aminomethyltransferase): gcvT (Pan44_47030).
- 5,10-Methylenetetrahydrofolate <=> Tetrahydrofolate. 5,10-Methylenetetrahydrofolate + dUMP + NADPH + H+ <=> Tetrahydrofolate + dTMP + NADP+ (R06613, EC 2.1.1.148). Catalysed by thymidylate synthase (FAD): thyX (Pan44_18680).
- 5,10-Methylenetetrahydrofolate => 5-Methyltetrahydrofolate. 5-Methyltetrahydrofolate + NAD+ <=> 5,10-Methylenetetrahydrofolate + NADH + H+ (R07168, EC 1.5.1.54). Catalysed by methylenetetrahydrofolate reductase (NADH): metF_1 (Pan44_34990), metF_2 (Pan44_38310).
- 5,10-Methenyltetrahydrofolate => Folinic acid. Folinic acid <=> 5,10-Methenyltetrahydrofolate + H2O (R02300, EC 2.1.2.10). Catalysed by glycine cleavage system T protein (aminomethyltransferase): gcvT.
- 5,10-Methenyltetrahydrofolate => Tetrahydrofolate. 5'-Phosphoribosylglycinamide + 5,10-Methenyltetrahydrofolate + H2O <=> 5'-Phosphoribosyl-N-formylglycinamide + Tetrahydrofolate (R04326, EC 2.1.2.2). Catalysed by phosphoribosylglycinamide formyltransferase 1: purN (Pan44_49030).
- 10-Formyltetrahydrofolate => Tetrahydrofolate. 10-Formyltetrahydrofolate + H2O <=> Formate + Tetrahydrofolate (R00944, EC 3.5.1.10). Catalysed by formyltetrahydrofolate deformylase: purU (Pan44_33010).
- 10-Formyltetrahydrofolate <=> Tetrahydrofolate. 10-Formyltetrahydrofolate + 5'-Phosphoribosylglycinamide <=> Tetrahydrofolate + 5'-Phosphoribosyl-N-formylglycinamide (R04325, EC 2.1.2.2). Catalysed by phosphoribosylglycinamide formyltransferase 1: purN.
- 10-Formyltetrahydrofolate <=> Tetrahydrofolate. 10-Formyltetrahydrofolate + 1-(5'-Phosphoribosyl)-5-amino-4-imidazolecarboxamide <=> Tetrahydrofolate + 1-(5'-Phosphoribosyl)-5-formamido-4-imidazolecarboxamide (R04560, EC 2.1.2.3). Catalysed by phosphoribosylaminoimidazolecarboxamide formyltransferase / IMP cyclohydrolase: purH (Pan44_47300).

[Other genes on the map]
- gcvPA (Pan44_18720): glycine cleavage system P protein (glycine dehydrogenase) subunit 1 [K00282; EC 1.4.4.2]
- gcvPB (Pan44_31990): glycine cleavage system P protein (glycine dehydrogenase) subunit 2 [K00283; EC 1.4.4.2]
- lpdA (Pan44_08340): Dihydrolipoyl dehydrogenase [K00382; EC 1.8.1.4]
- lpd3 (Pan44_32400): Dihydrolipoyl dehydrogenase 3 [K00382; EC 1.8.1.4]
- gcvH_1 (Pan44_18710): glycine cleavage system H protein [K02437]
- gcvH_2 (Pan44_41250): glycine cleavage system H protein [K02437]

This pathway is One carbon pool by folate - Caulifigura coniformis.
KEGG pathway ccos00670
Class: Metabolism > Metabolism of cofactors and vitamins

[Modules complete in this genome]
- Glycine cleavage system (M00621)
